Organism: Sulfuricaulis limicola. Proteins placed by automatic annotation (unreviewed entries).

Sub-pathway: D-glycero-alpha-D-manno-heptose 7-phosphate and D-glycero-beta-D-manno-heptose 7-phosphate from sedoheptulose 7-phosphate
Step 1 of 1: D-sedoheptulose-7-phosphate isomerase (EC 5.3.1.28). Genes: gmhA (SCL_0512, A0A1B4XDE6)
  2 D-sedoheptulose 7-phosphate = D-glycero-alpha-D-manno-heptose 7-phosphate + D-glycero-beta-D-manno-heptose 7-phosphate [RHEA:27489]

Pathway: D-glycero-D-manno-heptose 7-phosphate biosynthesis (carbohydrate biosynthesis) in Sulfuricaulis limicola.
